Cysteine biosynthesis in Keratinibaculum paraultunense KD-1

Genome GCF_016767175.1 (Tissierellia); 2 of 8 orthologous groups present.

- CysE, Serine acetyltransferase (COG1045; EC 2.3.1.30): JL105_RS03150 (WP_132026591.1, 181 aa)
- CysK, Cysteine synthase (COG0031; EC 2.5.1.47): JL105_RS03145 (WP_132026589.1, 305 aa), JL105_RS07130 (WP_132026904.1, 471 aa)
Not found in this genome: CysN (COG2895), MET3 (COG2046), CysC (COG0529), CysH (COG0175), CysJ (COG0369), CysI (COG0155)
